Organism: Durio zibethinus
Source: MapMan bin assignment (PLAZA 5.0)

Genes assigned to this bin (2):
- Duzib052G0483
- Duzib132G1196

MapMan bin: Protein biosynthesis > organelle machinery > plastidial ribosome > plastidial ribosome-associated proteins > ribosome biogenesis factor (RBF1)
Identifier: 17.7.2.3.6
Parent bin: Protein biosynthesis > organelle machinery > plastidial ribosome > plastidial ribosome-associated proteins
